Organism: Beta vulgaris
Source: MapMan bin assignment (PLAZA 5.0)

Genes assigned to this bin (1):
- EL10Ac1g00441

MapMan bin: Lipid metabolism > glycerolipid biosynthesis > cardiolipin > cardiolipin deacylase
Identifier: 5.2.8.2
Parent bin: Lipid metabolism > glycerolipid biosynthesis > cardiolipin
